Glycolysis in Habrobracon hebetor

Class: Carbohydrate degradation. Proteins placed by automatic annotation (unreviewed entries).

Sub-pathway: D-glyceraldehyde 3-phosphate and glycerone phosphate from D-glucose
Step 4 of 4: fructose-bisphosphate aldolase (EC 4.1.2.13). Genes: AldoA (A0A455LAV8)
  beta-D-fructose 1,6-bisphosphate = D-glyceraldehyde 3-phosphate + dihydroxyacetone phosphate [RHEA:14729]

Not placed at a step:
Other members. Genes: Eno (A0A493QWE4)
